# Multi-process regulation > Rop-GTPase regulatory system

Organism: Salvia bowleyana
Source: MapMan bin assignment (PLAZA 5.0)

Multi-process regulation > Rop-GTPase regulatory system > small GTPase (ROP) (12):
- SalBow7G0934
- SalBow7G2404
- SalBow1G7928
- SalBow3G3957
- SalBow3G2369
- SalBow5G5104
- SalBow8G3390
- SalBow2G1587
- SalBow7G0784
- SalBow3G3935
- SalBow6G4910
- SalBow4G2718

Multi-process regulation > Rop-GTPase regulatory system > ROP-activating protein (RopGAP) (10):
SalBow2G3097, SalBow3G1584, SalBow3G2532, SalBow3G3089, SalBow3G3846, SalBow3G4561, SalBow5G4675, SalBow5G4905, SalBow6G6182, SalBow8G4720

Multi-process regulation > Rop-GTPase regulatory system > RopGEF guanine nucleotide exchange factor activities (13):
- SalBow1G1475
- SalBow1G1562
- SalBow1G2205
- SalBow1G2625
- SalBow2G0702
- SalBow2G2297
- SalBow3G0639
- SalBow4G0727
- SalBow4G2542
- SalBow5G3447
- SalBow6G3790
- SalBow6G3950
- SalBow6G4032

Multi-process regulation > Rop-GTPase regulatory system > guanine nucleotide dissociation inhibitor (RopGDI) (2):
SalBow6G0995, SalBow8G3646

Multi-process regulation > Rop-GTPase regulatory system > ROP GTPase effector activities (22):
SalBow5G2086, SalBow6G3639, SalBow7G0657, SalBow7G1195, SalBow4G1161, SalBow3G2191, SalBow6G4051, SalBow8G2516, SalBow1G6107, SalBow6G3116, SalBow6G2730, SalBow8G4583, SalBow3G4177, SalBow6G3188, SalBow6G2378, SalBow3G1008, SalBow8G5187, SalBow6G6259, SalBow3G4214, SalBow3G2047, SalBow8G3207, SalBow4G3008

Multi-process regulation > Rop-GTPase regulatory system > GTPase interactive protein kinase (NCRK) (1):
- SalBow3G3888

Multi-process regulation > Rop-GTPase regulatory system > GTPase interactive protein kinase (RBK/RRK) (5):
SalBow1G4083, SalBow2G3550, SalBow3G2954, SalBow5G1907, SalBow5G3717

Identifier: 27.4
Parent bin: Multi-process regulation
Child terms with annotated genes: Multi-process regulation > Rop-GTPase regulatory system > small GTPase (ROP) (12); Multi-process regulation > Rop-GTPase regulatory system > ROP-activating protein (RopGAP) (10); Multi-process regulation > Rop-GTPase regulatory system > RopGEF guanine nucleotide exchange factor activities (13); Multi-process regulation > Rop-GTPase regulatory system > guanine nucleotide dissociation inhibitor (RopGDI) (2); Multi-process regulation > Rop-GTPase regulatory system > ROP GTPase effector activities (22); Multi-process regulation > Rop-GTPase regulatory system > GTPase interactive protein kinase (NCRK) (1); Multi-process regulation > Rop-GTPase regulatory system > GTPase interactive protein kinase (RBK/RRK) (5)
